Aromatic Compounds Degradation, B Ketoadipate pathway in Psychroserpens damuponensis JCM 17632
Subsystem of EMBL GEMs Psychroserpens damuponensis JCM 17632, a genome-scale metabolic model of Psychroserpens damuponensis JCM 17632. It holds 5 reactions and 1 gene.
The model file names no subsystems; reactions are grouped by the subsystem or pathway that their identifiers have in BiGG, VMH, KEGG or MetaCyc, so a group may be only a fragment of its pathway.

1. Dehydroshikimate dehydratase, EC 4.2.1.118
   3-Dehydroshikimate -> H2O + 3,4-Dihydroxybenzoate  (cytosol)

2. Protocatechuate 3 4 dioxygenase, EC 1.13.11.3
   O2 + 3,4-Dihydroxybenzoate -> 2 H+ + Cis,cis-Butadiene-1,2,4-tricarboxylate  (cytosol)

3. MUCCY kt, EC 5.5.1.2
   H+ + Cis,cis-Butadiene-1,2,4-tricarboxylate -> 4-Carboxymuconolactone  (cytosol)

4. 3-oxoadipate enol-lactone hydrolase, EC 3.1.1.24
   H2O + 5-Oxo-4,5-dihydrofuran-2-acetate -> H+ + 3-Oxoadipate  (cytosol)
   Genes: WP_040279452.1

5. 3-oxoadipate CoA-transferase, EC 2.8.3.6
   Succinyl-CoA + 3-Oxoadipate -> 3-Oxoadipyl-CoA + Succinate  (cytosol)